L-citrulline degradation

Organism: Daucus carota subsp. Sativus
Source: CarrotCyc enzyme list, placed on PMN pathways by enzyme name (computationally predicted pathway/genome database)

Identifier: CITRULLINE-DEG-PWY
Pathway class: Other Amino Acid Degradation
Evidence in the reference record: computational

Summary (from the reference record of this pathway):
General background: The citrulline degradation pathway is widely distributed among prokaryotic organisms but occurs also in eukaryotic organisms, often associated with the degradation of arginine into citrulline (e.g. arginine degradation VI (arginase 2 pathway)). About the pathway: The enzymes of this pathway, as well as arginine deiminase, have also been found in Arabidopsis thaliana, and it was shown that Arabidopsis chloroplasts can metabolize arginine and citrulline all the way to CO2. However, since Arabidopsis rarely encounters exogenous citrulline, it is thought that in this organism the pathway may serve as a means for extracting nitrogen from endogenous sources [PMID 8278506]. Organisms that employ this pathway use the enzyme ornithine carbamoyltransferase to convert L-citrulline to L-ornithine and carbamoyl-phosphate. The latter is then broken into ammonia and CO2 in an ATP-forming reaction, catalyzed by the enzyme carbamate kinase. The ornithine carbamoyltransferase (OTC) has been identified from a T-DNA-tagged mutant of Arabidopsis and has been shown to be encoded by a gene that overlaps with another, unrelated gene (AUL1), one of the rare cases of gene convergence observed in Arabidopsis [PMID 10561504]. Ornithine carbamoyltransferase has also been cloned from other plant sources such as Pisum sativum [PMID 8914525] and Canavalia lineata [PMID 10987149] [PMID 11575720].

Steps:
1. H+ + L-citrulline + phosphate <=> L-ornithine + carbamoyl phosphate (EC 2.1.3.3; ORNCARBAMTRANSFER-RXN)
   enzyme: ornithine carbamoyltransferase, encoded by DCAR_022470
2. carbamoyl phosphate + ADP <=> carbamate + ATP (EC 2.7.2; RXN-14196)
   enzyme: carbamate kinase, encoded by DCAR_014347, DCAR_016522, DCAR_026092
3. carbamate + 2 H+ => CO2 + ammonium (EC 4.2.1.104; RXN0-5222; spontaneous)

Genes (4): DCAR_022470, DCAR_014347, DCAR_016522, DCAR_026092
